EMBL GEMs Saccharomonospora xinjiangensis XJ 54: genome-scale metabolic model of Saccharomonospora xinjiangensis XJ 54
Built automatically with CarveMe from the RefSeq genome (Machado et al. 2018, PMID 30192979).

The model has 1527 reactions, 1096 metabolites and 813 genes. Metabolites by compartment: cytosol 804, periplasm 152, extracellular space 140.
The model file names no subsystems; reactions are grouped by the subsystem or pathway that their identifiers have in BiGG, VMH, KEGG or MetaCyc, so a group may be only a fragment of its pathway.

Subsystems (reactions, genes):
- Exchange and demand reactions: 140, 0
- Cofactor and Prosthetic Group Biosynthesis: 121, 109
- Transport, Inner Membrane: 112, 36
- Cell Envelope Biosynthesis: 105, 47
- Nucleotide Salvage Pathway: 92, 60
- Glycerophospholipid metabolism: 84, 20
- Alternate Carbon Metabolism: 74, 70
- Transport: 66, 59
- Transport, Outer Membrane Porin: 61, 1
- Membrane Lipid Metabolism: 51, 28
- Transport, extracellular: 41, 30
- Arginine and proline metabolism: 34, 30
- Inorganic Ion Transport and Metabolism: 26, 11
- Murein Recycling: 23, 13
- Purine and Pyrimidine Biosynthesis: 23, 26
- Reactions with no subsystem: 22, 11
- Tyrosine, Tryptophan, and Phenylalanine Metabolism: 20, 21
- Methionine Metabolism: 19, 13
- Valine, leucine, and isoleucine metabolism: 18, 19
- Glycolysis / Gluconeogenesis: 18, 28
- Oxidative Phosphorylation: 18, 33
- Histidine metabolism: 16, 17
- Folate Metabolism: 14, 12
- Threonine and Lysine Metabolism: 13, 18
- Transport, Outer Membrane: 11, 1
- Murein Biosynthesis: 11, 5
- Citric Acid Cycle: 11, 17
- Membrane Metabolism: 11, 3
- Amino acids and related molecules: 10, 8
- Fatty Acid Metabolism: 10, 5
- Carbohydrates and related molecules: 9, 6
- Cysteine Metabolism: 9, 14
- Glycine and Serine Metabolism: 9, 13
- Pentose phosphate pathway: 9, 10
- Pyruvate metabolism: 7, 9
- Vitamins and Cofactor Biosynthesis: 7, 5
- Redox Metabolism: 7, 4
- Nitrogen metabolism: 7, 6
- Anaplerotic Reactions: 7, 8
- Tyrosine metabolism: 6, 4
- Aromatic Compounds Degradation, B Ketoadipate pathway: 6, 3
- Alanine and Aspartate Metabolism: 6, 10
- Lysine metabolism: 6, 3
- Fatty acid activation: 6, 6
- Lipids: 5, 4
- Polyprenyl Metabolism: 5, 2
- Valine, leucine and isoleucine degradation: 5, 1
- Sulfur metabolism: 5, 2
- PHAs Metabolism: 4, 1
- 4 hydroxyphenylacetate catabolism: 4, 1
- TCA cycle: 4, 6
- Methylglyoxal Metabolism: 4, 7
- Xylan Metabolism: 4, 1
- Glutamate metabolism: 4, 6
- Glyoxylate Metabolism: 4, 5
- Lipopolysaccharide Biosynthesis / Recycling: 4, 0
- Fatty Acid Degradation: 3, 7
- Butanoate metabolism: 3, 3
- Amino Acid Metabolism: 3, 5
- Glycerolipid metabolism: 3, 3
- Starch and sucrose metabolism: 3, 3
- Aromatic Compound degradation: 3, 2
- Pyrimidine metabolism: 3, 2
- Galactose metabolism: 3, 2
- Central Metabolism: 3, 5
- Glycine, serine, alanine, and threonine metabolism: 3, 3
- Propanoate metabolism: 2, 7
- Nucleotide Metabolism: 2, 2
- Purine synthesis: 2, 1
- ATP-driven transport: 2, 6
- Glycine, serine and threonine metabolism: 2, 3
- Other Amino Acid Metabolism: 2, 1
- Secondary transporters: 2, 0
- Purine metabolism: 2, 1
- Riboflavin metabolism: 2, 2
- Glucan Metabolism: 2, 1
- Glyoxylate and dicarboxylate metabolism: 2, 4
- Channel-type facilitator: 2, 7
- Fructose and mannose metabolism: 2, 3
- Membrane bioenergetics: 2, 3
- NAD Metabolism: 2, 1
- Biomass and maintenance functions: 2, 3
- Gluconeogenesis: 2, 5
- Cofactor Metabolism: 2, 2
- Benzoate degradation: 1, 1
- Aminosugars metabolism: 1, 1
- Thiamine metabolism: 1, 1
- IMP Biosynthesis: 1, 3
- Ubiquinone Biosynthesis: 1, 1
- Urea cycle/amino group metabolism: 1, 1
- Alternate Carbon and Nitrogen source, Amines and Polyamines Metabolism: 1, 1
- Cellulose Metabolism: 1, 0
- Methanogenesis: 1, 3
- Folate biosynthesis: 1, 0
- UTP/CTP de novo Synthesis: 1, 1
- Phenylacetyl-CoA pathway: 1, 4
- Respiratory chain: 1, 2
- One carbon pool by folate: 1, 3
- Calvin cycle/Pentose phosphate pathway: 1, 1
- Terpenoid backbone biosynthesis: 1, 1
- Laminarine Metabolism: 1, 1
- Inositol phosphate metabolism: 1, 2
- Nicotinate and nicotinamide metabolism: 1, 1
- Other: 1, 0
- Glutathione metabolism: 1, 1
- Phenylalanine metabolism: 1, 5
- Respiration: 1, 1
- CoA Biosynthesis: 1, 1
- Vitamin B6 metabolism: 1, 1
- Pyridoxine Metabolism: 1, 1
- Raffinose Metabolism: 1, 0
- Nucleotides: 1, 2
- Oxidoreduction of electron transfer metabolites: 1, 1
- Cofactor and Prosthetic Group Metabolism: 1, 3
- Tryptophan metabolism: 1, 1
- Aminosugar metabolism: 1, 1
- Nucleotides and nucleic acids: 1, 0

Biomass reaction Biomass reaction: 0.000215957 10-Formyltetrahydrofolate + 0.497466 L-Alanine + 0.000215957 S-Adenosyl-L-methionine + 0.286451 L-Arginine + 0.233442 L-Asparagine + 0.233442 L-Aspartate + 52.4155 ATP + 0.00504062 Calcium + 0.00504062 Chloride + 0.000557809 Coenzyme A + 9.68419e-05 Co2+ + 0.129292 CTP + 0.000686609 Cu2+ + 0.0886878 L-Cysteine + 0.0253397 DATP + 0.0261638 DCTP + 0.0261638 DGTP + 0.0253397 DTTP + 0.000215957 Flavin adenine dinucleotide oxidized + 0.00650293 Fe2+ + 0.00756142 Fe3+ + 0.254849 L-Glutamine + 0.254849 L-Glutamate + 0.59329 Glycine + 0.208303 GTP + 47.0666 H2O + 0.0917461 L-Histidine + 0.281354 L-Isoleucine + 0.189029 Potassium + 0.436303 L-Leucine + 0.332324 L-Lysine + 0.148832 L-Methionine + 0.00840103 Magnesium + 0.000215957 5,10-Methylenetetrahydrofolate + 0.000669178 Mn2+ + 9.68419e-05 Menaquinol 8 + 0.00177318 Nicotinamide adenine dinucleotide + 0.000432883 Nicotinamide adenine dinucleotide phosphate + 0.179414 L-Phenylalanine + 0.214074 L-Proline + 0.000215957 Pyridoxal 5'-phosphate + 0.000215957 Riboflavin + 0.208977 L-Serine + 0.004201 Sulfate + 0.000215957 5,6,7,8-Tetrahydrofolate + 0.000215957 Thiamine diphosphate + 0.245675 L-Threonine + 0.0550478 L-Tryptophan + 0.133541 L-Tyrosine + 0.0968419 Undecaprenyl-diphospho-N-acetylmuramoyl-(N-acetylglucosamine)-L-ala-D-glu-meso-2,6-diaminopimeloyl-D-ala-D-ala + 0.139553 UTP + 0.409798 L-Valine + 0.000330231 Zinc => 52.2462 ADP + 52.2462 H+ + 52.242 Phosphate + 0.749462 Diphosphate